# Valine, leucine and isoleucine degradation - Pseudofrankia inefficax
KEGG pathway fri00280
Organism: Pseudofrankia inefficax (Prokaryotes > Bacteria > Actinomycetota > Pseudofrankia)
Projected from a reference pathway through KEGG orthologs, so not all of it need apply to this organism.
Class: Metabolism > Amino acid metabolism

## Leucine degradation, leucine => acetoacetate + acetyl-CoA (module M00036, complete in this genome)
1) L-Leucine <=> 4-Methyl-2-oxopentanoate. L-Leucine + 2-Oxoglutarate <=> 4-Methyl-2-oxopentanoate + L-Glutamate (R01090, EC 2.6.1.42). Catalysed by branched-chain amino acid aminotransferase: FraEuI1c_1024.
2) 4-Methyl-2-oxopentanoate + Enzyme N6-(lipoyl)lysine => [Dihydrolipoyllysine-residue (2-methylpropanoyl)transferase] S-(3-methylbutanoyl)dihydrolipoyllysine. 4-Methyl-2-oxopentanoate + Thiamin diphosphate <=> 3-Methyl-1-hydroxybutyl-ThPP + CO2 (R07601, EC 1.2.4.4). Catalysed by 2-oxoisovalerate dehydrogenase E1 component subunit alpha: FraEuI1c_7123, FraEuI1c_2721; 2-oxoisovalerate dehydrogenase E1 component subunit beta: FraEuI1c_7124, FraEuI1c_2722; 2-oxoisovalerate dehydrogenase E1 component: FraEuI1c_5335. Then: 3-Methyl-1-hydroxybutyl-ThPP + Enzyme N6-(lipoyl)lysine <=> [Dihydrolipoyllysine-residue (2-methylpropanoyl)transferase] S-(3-methylbutanoyl)dihydrolipoyllysine + Thiamin diphosphate (R07602, EC 1.2.4.4). Catalysed by 2-oxoisovalerate dehydrogenase E1 component subunit alpha: FraEuI1c_7123, FraEuI1c_2721; 2-oxoisovalerate dehydrogenase E1 component subunit beta: FraEuI1c_7124, FraEuI1c_2722; 2-oxoisovalerate dehydrogenase E1 component: FraEuI1c_5335.
3) [Dihydrolipoyllysine-residue (2-methylpropanoyl)transferase] S-(3-methylbutanoyl)dihydrolipoyllysine => 3-Methylbutanoyl-CoA + Enzyme N6-(dihydrolipoyl)lysine. 3-Methylbutanoyl-CoA + Enzyme N6-(dihydrolipoyl)lysine <=> CoA + [Dihydrolipoyllysine-residue (2-methylpropanoyl)transferase] S-(3-methylbutanoyl)dihydrolipoyllysine (R04097, EC 2.3.1.168). Catalysed by 2-oxoisovalerate dehydrogenase E2 component (dihydrolipoyl transacylase): FraEuI1c_2723, FraEuI1c_7125.
4) Enzyme N6-(dihydrolipoyl)lysine => Enzyme N6-(lipoyl)lysine. Enzyme N6-(dihydrolipoyl)lysine + NAD+ <=> Enzyme N6-(lipoyl)lysine + NADH + H+ (R07618, EC 1.8.1.4). Catalysed by dihydrolipoyl dehydrogenase: FraEuI1c_1769.
5) From the product of step 3: 3-Methylbutanoyl-CoA => 3-Methylcrotonyl-CoA. 3-Methylbutanoyl-CoA + FAD <=> 3-Methylcrotonyl-CoA + FADH2 (R04095, EC 1.3.8.7). Catalysed by acyl-CoA dehydrogenase: FraEuI1c_2789, FraEuI1c_4069, FraEuI1c_4193, FraEuI1c_5385, FraEuI1c_5642, FraEuI1c_6672, FraEuI1c_3837, FraEuI1c_3391, FraEuI1c_3231, FraEuI1c_2803, FraEuI1c_5315, FraEuI1c_5403.
6) 3-Methylcrotonyl-CoA => 3-Methylglutaconyl-CoA. ATP + 3-Methylcrotonyl-CoA + HCO3- <=> ADP + Orthophosphate + 3-Methylglutaconyl-CoA (R04138, EC 6.4.1.4). Catalysed by 3-methylcrotonyl-CoA carboxylase alpha subunit: FraEuI1c_1633; 3-methylcrotonyl-CoA carboxylase beta subunit: FraEuI1c_1634.
7) 3-Methylglutaconyl-CoA <=> (S)-3-Hydroxy-3-methylglutaryl-CoA. (S)-3-Hydroxy-3-methylglutaryl-CoA <=> 3-Methylglutaconyl-CoA + H2O (R02085, EC 4.2.1.18). Catalysed by methylglutaconyl-CoA hydratase: FraEuI1c_2880.
8) (S)-3-Hydroxy-3-methylglutaryl-CoA => Acetoacetate. (S)-3-Hydroxy-3-methylglutaryl-CoA <=> Acetyl-CoA + Acetoacetate (R01360, EC 4.1.3.4). Catalysed by hydroxymethylglutaryl-CoA lyase: FraEuI1c_4427.

## Propanoyl-CoA metabolism, propanoyl-CoA => succinyl-CoA (module M00741, complete in this genome)
1) Propanoyl-CoA => (S)-Methylmalonyl-CoA. ATP + Propanoyl-CoA + HCO3- <=> ADP + Orthophosphate + (S)-Methylmalonyl-CoA (R01859, EC 6.4.1.3). Catalysed by propionyl-CoA carboxylase alpha subunit: FraEuI1c_3275; propionyl-CoA carboxylase beta subunit: FraEuI1c_6119; acetyl-CoA/propionyl-CoA/long-chain acyl-CoA carboxylase, biotin carboxylase, biotin carboxyl carrier protein: FraEuI1c_6121; acetyl-CoA/propionyl-CoA carboxylase carboxyl transferase subunit: FraEuI1c_1184, FraEuI1c_3080.
2) (S)-Methylmalonyl-CoA <=> (R)-Methylmalonyl-CoA. (R)-Methylmalonyl-CoA <=> (S)-Methylmalonyl-CoA (R02765, EC 5.1.99.1). Catalysed by methylmalonyl-CoA/ethylmalonyl-CoA epimerase: FraEuI1c_3572, FraEuI1c_4196.
3) (R)-Methylmalonyl-CoA <=> Succinyl-CoA (R00833, EC 5.4.99.2). Catalysed by methylmalonyl-CoA mutase: FraEuI1c_4942, FraEuI1c_4943; methylmalonyl-CoA mutase, N-terminal domain: FraEuI1c_5412; methylmalonyl-CoA mutase, C-terminal domain: FraEuI1c_5411.

## Further reactions
  3-Methyl-2-oxobutanoic acid + Thiamin diphosphate => 2-Methyl-1-hydroxypropyl-ThPP. 3-Methyl-2-oxobutanoic acid + Thiamin diphosphate <=> 2-Methyl-1-hydroxypropyl-ThPP + CO2 (R07599, EC 1.2.4.4). Catalysed by 2-oxoisovalerate dehydrogenase E1 component subunit alpha: FraEuI1c_7123, FraEuI1c_2721; 2-oxoisovalerate dehydrogenase E1 component subunit beta: FraEuI1c_7124, FraEuI1c_2722; 2-oxoisovalerate dehydrogenase E1 component: FraEuI1c_5335.
  2-Methyl-1-hydroxypropyl-ThPP + Enzyme N6-(lipoyl)lysine <=> [Dihydrolipoyllysine-residue (2-methylpropanoyl)transferase] S-(2-methylpropanoyl)dihydrolipoyllysine + Thiamin diphosphate (R07600, EC 1.2.4.4). Catalysed by 2-oxoisovalerate dehydrogenase E1 component subunit alpha: FraEuI1c_7123, FraEuI1c_2721; 2-oxoisovalerate dehydrogenase E1 component subunit beta: FraEuI1c_7124, FraEuI1c_2722; 2-oxoisovalerate dehydrogenase E1 component: FraEuI1c_5335.
  (S)-3-Methyl-2-oxopentanoic acid + Thiamin diphosphate => 2-Methyl-1-hydroxybutyl-ThPP. (S)-3-Methyl-2-oxopentanoic acid + Thiamin diphosphate <=> 2-Methyl-1-hydroxybutyl-ThPP + CO2 (R07603, EC 1.2.4.4). Catalysed by 2-oxoisovalerate dehydrogenase E1 component subunit alpha: FraEuI1c_7123, FraEuI1c_2721; 2-oxoisovalerate dehydrogenase E1 component subunit beta: FraEuI1c_7124, FraEuI1c_2722; 2-oxoisovalerate dehydrogenase E1 component: FraEuI1c_5335.
  Enzyme N6-(lipoyl)lysine + 2-Methyl-1-hydroxybutyl-ThPP => [Dihydrolipoyllysine-residue (2-methylpropanoyl)transferase] S-(2-methylbutanoyl)dihydrolipoyllysine + Thiamin diphosphate. 2-Methyl-1-hydroxybutyl-ThPP + Enzyme N6-(lipoyl)lysine <=> [Dihydrolipoyllysine-residue (2-methylpropanoyl)transferase] S-(2-methylbutanoyl)dihydrolipoyllysine + Thiamin diphosphate (R07604, EC 1.2.4.4). Catalysed by 2-oxoisovalerate dehydrogenase E1 component subunit alpha: FraEuI1c_7123, FraEuI1c_2721; 2-oxoisovalerate dehydrogenase E1 component subunit beta: FraEuI1c_7124, FraEuI1c_2722; 2-oxoisovalerate dehydrogenase E1 component: FraEuI1c_5335.
  [Dihydrolipoyllysine-residue (2-methylpropanoyl)transferase] S-(2-methylbutanoyl)dihydrolipoyllysine => (S)-2-Methylbutanoyl-CoA + Enzyme N6-(dihydrolipoyl)lysine. (S)-2-Methylbutanoyl-CoA + Enzyme N6-(dihydrolipoyl)lysine <=> CoA + [Dihydrolipoyllysine-residue (2-methylpropanoyl)transferase] S-(2-methylbutanoyl)dihydrolipoyllysine (R03174, EC 2.3.1.168). Catalysed by 2-oxoisovalerate dehydrogenase E2 component (dihydrolipoyl transacylase): FraEuI1c_2723, FraEuI1c_7125.
  (S)-2-Methylbutanoyl-CoA => 2-Methylbut-2-enoyl-CoA. (S)-2-Methylbutanoyl-CoA + Acceptor <=> 2-Methylbut-2-enoyl-CoA + Reduced acceptor (R03172, EC 1.3.8.5, 1.3.8.7). Catalysed by acyl-CoA dehydrogenase: FraEuI1c_2789, FraEuI1c_4069, FraEuI1c_4193, FraEuI1c_5385, FraEuI1c_5642, FraEuI1c_6672, FraEuI1c_3837, FraEuI1c_3391, FraEuI1c_3231, FraEuI1c_2803, FraEuI1c_5315, FraEuI1c_5403; short-chain 2-methylacyl-CoA dehydrogenase: FraEuI1c_1632, FraEuI1c_5336.
  2-Methylbut-2-enoyl-CoA => (2S,3S)-3-Hydroxy-2-methylbutanoyl-CoA. (2S,3S)-3-Hydroxy-2-methylbutanoyl-CoA <=> 2-Methylbut-2-enoyl-CoA + H2O (R04204, EC 4.2.1.17). Catalysed by enoyl-CoA hydratase: FraEuI1c_5229; 3-hydroxyacyl-CoA dehydrogenase / enoyl-CoA hydratase / 3-hydroxybutyryl-CoA epimerase: FraEuI1c_5724.
  (2S,3S)-3-Hydroxy-2-methylbutanoyl-CoA <=> 2-Methylacetoacetyl-CoA. (2S,3S)-3-Hydroxy-2-methylbutanoyl-CoA + NAD+ <=> 2-Methylacetoacetyl-CoA + NADH + H+ (R04203, EC 1.1.1.35). Catalysed by 3-hydroxyacyl-CoA dehydrogenase / enoyl-CoA hydratase / 3-hydroxybutyryl-CoA epimerase: FraEuI1c_5724.
  2-Methylacetoacetyl-CoA => Propanoyl-CoA + Acetyl-CoA. Propanoyl-CoA + Acetyl-CoA <=> CoA + 2-Methylacetoacetyl-CoA (R00927, EC 2.3.1.16). Catalysed by acetyl-CoA acyltransferase: FraEuI1c_2487, FraEuI1c_2284, FraEuI1c_2788, FraEuI1c_4202, FraEuI1c_4549, FraEuI1c_5441, FraEuI1c_3234, FraEuI1c_3802, FraEuI1c_5285, FraEuI1c_5434.
  Acetyl-CoA <=> Acetoacetyl-CoA. 2 Acetyl-CoA <=> CoA + Acetoacetyl-CoA (R00238, EC 2.3.1.16, 2.3.1.9). Catalysed by acetyl-CoA C-acetyltransferase: FraEuI1c_5255, FraEuI1c_5641, FraEuI1c_5725, FraEuI1c_5456, FraEuI1c_1252, FraEuI1c_1370, FraEuI1c_0069, FraEuI1c_0959, FraEuI1c_1893, FraEuI1c_3337, FraEuI1c_2516; acetyl-CoA acyltransferase: FraEuI1c_2487, FraEuI1c_2284, FraEuI1c_2788, FraEuI1c_4202, FraEuI1c_4549, FraEuI1c_5441, FraEuI1c_3234, FraEuI1c_3802, FraEuI1c_5285, FraEuI1c_5434.
  [Dihydrolipoyllysine-residue (2-methylpropanoyl)transferase] S-(2-methylpropanoyl)dihydrolipoyllysine => 2-Methylpropanoyl-CoA + Enzyme N6-(dihydrolipoyl)lysine. 2-Methylpropanoyl-CoA + Enzyme N6-(dihydrolipoyl)lysine <=> CoA + [Dihydrolipoyllysine-residue (2-methylpropanoyl)transferase] S-(2-methylpropanoyl)dihydrolipoyllysine (R02662, EC 2.3.1.168). Catalysed by 2-oxoisovalerate dehydrogenase E2 component (dihydrolipoyl transacylase): FraEuI1c_2723, FraEuI1c_7125.
  2-Methylpropanoyl-CoA => 2-Methylprop-2-enoyl-CoA. 2-Methylpropanoyl-CoA + Acceptor <=> 2-Methylprop-2-enoyl-CoA + Reduced acceptor (R02661, EC 1.3.8.5, 1.3.8.7). Catalysed by acyl-CoA dehydrogenase: FraEuI1c_2789, FraEuI1c_4069, FraEuI1c_4193, FraEuI1c_5385, FraEuI1c_5642, FraEuI1c_6672, FraEuI1c_3837, FraEuI1c_3391, FraEuI1c_3231, FraEuI1c_2803, FraEuI1c_5315, FraEuI1c_5403; short-chain 2-methylacyl-CoA dehydrogenase: FraEuI1c_1632, FraEuI1c_5336.
  2-Methylprop-2-enoyl-CoA => (S)-3-Hydroxyisobutyryl-CoA. 2-Methylprop-2-enoyl-CoA + H2O <=> (S)-3-Hydroxyisobutyryl-CoA (R04224, EC 4.2.1.17). Catalysed by enoyl-CoA hydratase: FraEuI1c_5229; 3-hydroxyacyl-CoA dehydrogenase / enoyl-CoA hydratase / 3-hydroxybutyryl-CoA epimerase: FraEuI1c_5724.
  (S)-3-Hydroxyisobutyrate <=> (S)-Methylmalonate semialdehyde. (S)-3-Hydroxyisobutyrate + NAD+ <=> (S)-Methylmalonate semialdehyde + NADH + H+ (R05066, EC 1.1.1.31). Catalysed by 3-hydroxyisobutyrate dehydrogenase: FraEuI1c_5400, FraEuI1c_5442, FraEuI1c_6100.
  (S)-Methylmalonate semialdehyde => Methylmalonate. (S)-Methylmalonate semialdehyde + NAD+ + H2O <=> Methylmalonate + NADH + H+ (R03869, EC 1.2.1.3). Catalysed by aldehyde dehydrogenase (NAD+): FraEuI1c_1410, FraEuI1c_4431, FraEuI1c_5500, FraEuI1c_5996, FraEuI1c_3390, FraEuI1c_3394, FraEuI1c_1455, FraEuI1c_3306, FraEuI1c_3854, FraEuI1c_4443, FraEuI1c_4134, FraEuI1c_4176, FraEuI1c_4311, FraEuI1c_4321, FraEuI1c_4365, FraEuI1c_2537, FraEuI1c_2845, FraEuI1c_2858, FraEuI1c_3977, FraEuI1c_3413, FraEuI1c_3320, FraEuI1c_3336, FraEuI1c_5102, FraEuI1c_5307, FraEuI1c_5483, FraEuI1c_5398, FraEuI1c_5418.
  3-Methylcrotonyl-CoA <=> 3-Hydroxyisovaleryl-CoA. 3-Hydroxyisovaleryl-CoA <=> 3-Methylcrotonyl-CoA + H2O (R04137, EC 4.2.1.17). Catalysed by enoyl-CoA hydratase: FraEuI1c_5229; 3-hydroxyacyl-CoA dehydrogenase / enoyl-CoA hydratase / 3-hydroxybutyryl-CoA epimerase: FraEuI1c_5724.
  Acetoacetate <=> Acetoacetyl-CoA. Succinyl-CoA + Acetoacetate <=> Succinate + Acetoacetyl-CoA (R00410, EC 2.8.3.5). Catalysed by 3-oxoacid CoA-transferase subunit A: FraEuI1c_5689, FraEuI1c_3638; 3-oxoacid CoA-transferase subunit B: FraEuI1c_5688, FraEuI1c_3639.
  Acetoacetate => Acetoacetyl-CoA. ATP + Acetoacetate + CoA <=> AMP + Diphosphate + Acetoacetyl-CoA (R01357, EC 6.2.1.16). Catalysed by acetoacetyl-CoA synthetase: FraEuI1c_1164, FraEuI1c_2568.
  L-Valine <=> 3-Methyl-2-oxobutanoic acid. L-Valine + 2-Oxoglutarate <=> 3-Methyl-2-oxobutanoic acid + L-Glutamate (R01214, EC 2.6.1.42). Catalysed by branched-chain amino acid aminotransferase: FraEuI1c_1024.
  L-Valine <=> 3-Methyl-2-oxobutanoic acid. L-Valine + H2O + NAD+ <=> 3-Methyl-2-oxobutanoic acid + Ammonia + NADH + H+ (R01434, EC 1.4.1.23). Catalysed by valine dehydrogenase (NAD+): FraEuI1c_7081.
  2-Methyl-3-oxopropanoate => Propanoyl-CoA. 2-Methyl-3-oxopropanoate + CoA + NAD+ <=> Propanoyl-CoA + CO2 + NADH + H+ (R00922, EC 1.2.1.27). Catalysed by malonate-semialdehyde dehydrogenase (acetylating) / methylmalonate-semialdehyde dehydrogenase: FraEuI1c_5929.
  L-Isoleucine <=> (S)-3-Methyl-2-oxopentanoic acid. L-Isoleucine + 2-Oxoglutarate <=> (S)-3-Methyl-2-oxopentanoic acid + L-Glutamate (R02199, EC 2.6.1.42). Catalysed by branched-chain amino acid aminotransferase: FraEuI1c_1024.
  L-3-Aminoisobutanoate <=> (S)-Methylmalonate semialdehyde. L-3-Aminoisobutanoate + 2-Oxoglutarate <=> (S)-Methylmalonate semialdehyde + L-Glutamate (R04188, EC 2.6.1.22). Catalysed by 4-aminobutyrate aminotransferase / (S)-3-amino-2-methylpropionate transaminase / 5-aminovalerate transaminase: FraEuI1c_4641.

## Modules complete in this genome
  Leucine degradation, leucine => acetoacetate + acetyl-CoA (M00036)
  Propanoyl-CoA metabolism, propanoyl-CoA => succinyl-CoA (M00741)
